Organism: Micromonas commoda
Source: MapMan bin assignment (PLAZA 5.0)

Genes assigned to this bin (1):
- MCO14G562

MapMan bin: Protein homeostasis > ubiquitin-proteasome system > 26S proteasome > 19S regulatory particle > ATPase components > regulatory component RPT5
Identifier: 19.2.5.2.1.5
Parent bin: Protein homeostasis > ubiquitin-proteasome system > 26S proteasome > 19S regulatory particle > ATPase components
